A KEGG organism pathway
Organism: Natronoglycomyces albus (Prokaryotes > Bacteria > Actinomycetota > Natronoglycomyces)
Genes are placed on KEGG's reference pathway by orthology. The organism may not use every step.

## Reactions
Chloroacetaldehyde => Chloroacetic acid. Chloroacetaldehyde + NAD+ + H2O <=> Chloroacetic acid + NADH + H+ (R05286, EC 1.2.1.3). Catalysed by aldehyde dehydrogenase (NAD+): JQS30_02110, JQS30_16050.
trans-3-Chloroallyl aldehyde => trans-3-Chloroacrylic acid. trans-3-Chloroallyl aldehyde + H2O <=> trans-3-Chloroacrylic acid + 2 H+ (R05237, EC 1.2.1.3). Catalysed by aldehyde dehydrogenase (NAD+): JQS30_02110, JQS30_16050.
cis-3-Chloroallyl aldehyde => cis-3-Chloroacrylic acid. cis-3-Chloroallyl aldehyde + H2O <=> cis-3-Chloroacrylic acid + 2 H+ (R05238, EC 1.2.1.3). Catalysed by aldehyde dehydrogenase (NAD+): JQS30_02110, JQS30_16050.

Name of this pathway: Chloroalkane and chloroalkene degradation - Natronoglycomyces albus
KEGG pathway nav00625
Class: Metabolism > Xenobiotics biodegradation and metabolism
